Riboflavin biosynthesis in Aspergillus chevalieri

Class: Cofactor biosynthesis. Proteins placed by automatic annotation (unreviewed entries).

Sub-pathway: 2-hydroxy-3-oxobutyl phosphate from D-ribulose 5-phosphate
Step 1 of 1: 3,4-dihydroxy-2-butanone-4-phosphate synthase (EC 4.1.99.12). Genes: RIB3 (ACHE_10544A, A0A7R7VE52)
  D-ribulose 5-phosphate = (2S)-2-hydroxy-3-oxobutyl phosphate + formate + H(+) [RHEA:18457]

Sub-pathway: riboflavin from 2-hydroxy-3-oxobutyl phosphate and 5-amino-6-(D-ribitylamino)uracil
Step 1 of 2: 6,7-dimethyl-8-ribityllumazine synthase (EC 2.5.1.78). Genes: ACHE_20431S (A0A7R7VHS2)
  (2S)-2-hydroxy-3-oxobutyl phosphate + 5-amino-6-(D-ribitylamino)uracil = 6,7-dimethyl-8-(1-D-ribityl)lumazine + phosphate + 2 H2O + H(+) [RHEA:26152]
